DNA replication in Croceicoccus marinus

Class: Genetic information processing. Proteins placed by automatic annotation (unreviewed entries).

Member: ribonucleoside-diphosphate reductase (EC 1.17.4.1). Genes: A9D14_10075 (A0A1Z1FCH8), A9D14_09910 (A0A1Z1FCJ5)
  a 2'-deoxyribonucleoside 5'-diphosphate + [thioredoxin]-disulfide + H2O = a ribonucleoside 5'-diphosphate + [thioredoxin]-dithiol [RHEA:23252]
